Type IVB secretion/DNA transfer system in Thiothrix subterranea Ku-5

Genome GCF_016772315.1 (Gammaproteobacteria); 1 of 7 orthologous groups present.

- DotF, Type IVB secretion/DNA transfer system protein DotF/IcmG (COG6037): HMY34_RS09775 (WP_202719047.1, 170 aa)
Not found in this genome: DotC (COG6034), DotD (COG6035), DotE (COG6036), DotG (COG1357), DotH (COG6038), DotN (COG6039)
